Retinol metabolism in unclassified Caecibacter (metagenomic species pangenome msp_0366)
Subsystem of Gut microbiome atlas model msp_0366, a genome-scale metabolic model of unclassified Caecibacter (metagenomic species pangenome msp_0366). It holds 3 reactions.
The model file names no subsystems; reactions are grouped by the subsystem or pathway that their identifiers have in BiGG, VMH, KEGG or MetaCyc, so a group may be only a fragment of its pathway.

- NADPH + H+ + Retinal -> NADP + Retinol in the cytosol. retinol: NADP+ oxidoreductase (EC 1.1.1.-, 1.1.1.300), no gene assigned.
- Retinol + Lecithin <-> 3-Lysolecithin + Retinyl ester in the cytosol. phosphatidylcholine:retinol O-acyltransferase (EC 2.3.1.135), no gene assigned.
- 11-cis-Retinol + Palmitoylphosphatidylcholine <-> 11-cis-Retinyl palmitate + 3-Lysolecithin in the cytosol. phosphatidylcholine:retinol O-acyltransferase (EC 2.3.1.135), no gene assigned.